A KEGG organism pathway
Organism: Exiguobacterium sp. U13-1 (Prokaryotes > Bacteria > Bacilli > Exiguobacterium)
Derived from the reference map by orthology, which does not show that the pathway is active here.

Reaction sequence 1
1. 5-Phospho-alpha-D-ribose 1-diphosphate + L-Glutamine => 5-Phosphoribosylamine. 5-Phosphoribosylamine + Diphosphate + L-Glutamate <=> L-Glutamine + 5-Phospho-alpha-D-ribose 1-diphosphate + H2O (R01072, EC 2.4.2.14). Catalysed by amidophosphoribosyltransferase: ESP131_04835.
2. 5-Phosphoribosylamine => 5'-Phosphoribosylglycinamide. ATP + 5-Phosphoribosylamine + Glycine <=> ADP + Orthophosphate + 5'-Phosphoribosylglycinamide (R04144, EC 6.3.4.13). Catalysed by phosphoribosylamine---glycine ligase: ESP131_04855.
3. 5'-Phosphoribosylglycinamide => 5'-Phosphoribosyl-N-formylglycinamide. 10-Formyltetrahydrofolate + 5'-Phosphoribosylglycinamide <=> Tetrahydrofolate + 5'-Phosphoribosyl-N-formylglycinamide (R04325, EC 2.1.2.2). Catalysed by phosphoribosylglycinamide formyltransferase 1: ESP131_04845.
4. 5'-Phosphoribosyl-N-formylglycinamide => 2-(Formamido)-N1-(5'-phosphoribosyl)acetamidine. ATP + 5'-Phosphoribosyl-N-formylglycinamide + L-Glutamine + H2O <=> ADP + Orthophosphate + 2-(Formamido)-N1-(5'-phosphoribosyl)acetamidine + L-Glutamate (R04463, EC 6.3.5.3). Catalysed by phosphoribosylformylglycinamidine synthase subunit PurS: ESP131_04820; phosphoribosylformylglycinamidine synthase subunit PurQ / glutaminase: ESP131_04825; phosphoribosylformylglycinamidine synthase subunit PurL: ESP131_04830.
5. 2-(Formamido)-N1-(5'-phosphoribosyl)acetamidine => Aminoimidazole ribotide. ATP + 2-(Formamido)-N1-(5'-phosphoribosyl)acetamidine <=> ADP + Orthophosphate + Aminoimidazole ribotide (R04208, EC 6.3.3.1). Catalysed by phosphoribosylformylglycinamidine cyclo-ligase: ESP131_04840.
6. Aminoimidazole ribotide => 5-Carboxyamino-1-(5-phospho-D-ribosyl)imidazole. ATP + Aminoimidazole ribotide + HCO3- <=> ADP + Orthophosphate + 5-Carboxyamino-1-(5-phospho-D-ribosyl)imidazole (R07404, EC 6.3.4.18). Catalysed by 5-(carboxyamino)imidazole ribonucleotide synthase: ESP131_04805.
7. 5-Carboxyamino-1-(5-phospho-D-ribosyl)imidazole <=> 1-(5-Phospho-D-ribosyl)-5-amino-4-imidazolecarboxylate (R07405, EC 5.4.99.18). Catalysed by 5-(carboxyamino)imidazole ribonucleotide mutase: ESP131_04800.
8. 1-(5-Phospho-D-ribosyl)-5-amino-4-imidazolecarboxylate <=> 1-(5'-Phosphoribosyl)-5-amino-4-(N-succinocarboxamide)-imidazole. ATP + 1-(5-Phospho-D-ribosyl)-5-amino-4-imidazolecarboxylate + L-Aspartate <=> ADP + Orthophosphate + 1-(5'-Phosphoribosyl)-5-amino-4-(N-succinocarboxamide)-imidazole (R04591, EC 6.3.2.6). Catalysed by phosphoribosylaminoimidazole-succinocarboxamide synthase: ESP131_04815.
9. 1-(5'-Phosphoribosyl)-5-amino-4-(N-succinocarboxamide)-imidazole <=> 1-(5'-Phosphoribosyl)-5-amino-4-imidazolecarboxamide. 1-(5'-Phosphoribosyl)-5-amino-4-(N-succinocarboxamide)-imidazole <=> Fumarate + 1-(5'-Phosphoribosyl)-5-amino-4-imidazolecarboxamide (R04559, EC 4.3.2.2). Catalysed by adenylosuccinate lyase: ESP131_04810.
10. 1-(5'-Phosphoribosyl)-5-amino-4-imidazolecarboxamide => 1-(5'-Phosphoribosyl)-5-formamido-4-imidazolecarboxamide. 10-Formyltetrahydrofolate + 1-(5'-Phosphoribosyl)-5-amino-4-imidazolecarboxamide <=> Tetrahydrofolate + 1-(5'-Phosphoribosyl)-5-formamido-4-imidazolecarboxamide (R04560, EC 2.1.2.3). Catalysed by phosphoribosylaminoimidazolecarboxamide formyltransferase / IMP cyclohydrolase: ESP131_04850.
11. 1-(5'-Phosphoribosyl)-5-formamido-4-imidazolecarboxamide <=> IMP. IMP + H2O <=> 1-(5'-Phosphoribosyl)-5-formamido-4-imidazolecarboxamide (R01127, EC 3.5.4.10). Catalysed by phosphoribosylaminoimidazolecarboxamide formyltransferase / IMP cyclohydrolase: ESP131_04850.

Reaction sequence 2
1. IMP => Xanthosine 5'-phosphate. IMP + NAD+ + H2O <=> Xanthosine 5'-phosphate + NADH + H+ (R01130, EC 1.1.1.205). Catalysed by IMP dehydrogenase: ESP131_02245.
2. Xanthosine 5'-phosphate => GMP. ATP + Xanthosine 5'-phosphate + Ammonia <=> AMP + Diphosphate + GMP (R01230, EC 6.3.5.2). Catalysed by GMP synthase (glutamine-hydrolysing): ESP131_04700. Alternatively: ATP + Xanthosine 5'-phosphate + L-Glutamine + H2O <=> AMP + Diphosphate + GMP + L-Glutamate (R01231, EC 6.3.5.2). Catalysed by GMP synthase (glutamine-hydrolysing): ESP131_04700.
3. GMP <=> GDP. ATP + GMP <=> ADP + GDP (R00332, EC 2.7.4.8). Catalysed by guanylate kinase: ESP131_12980, ESP131_10470.
4. GDP <=> GTP. ATP + GDP <=> ADP + GTP (R00330, EC 2.7.4.6). Catalysed by nucleoside-diphosphate kinase: ESP131_12310.

Reaction sequence 3
1. IMP => N6-(1,2-Dicarboxyethyl)-AMP. GTP + IMP + L-Aspartate <=> GDP + Orthophosphate + N6-(1,2-Dicarboxyethyl)-AMP (R01135, EC 6.3.4.4). Catalysed by adenylosuccinate synthase: ESP131_02100.
2. N6-(1,2-Dicarboxyethyl)-AMP => AMP. N6-(1,2-Dicarboxyethyl)-AMP <=> Fumarate + AMP (R01083, EC 4.3.2.2). Catalysed by adenylosuccinate lyase: ESP131_04810.
3. AMP <=> ADP. ATP + AMP <=> 2 ADP (R00127, EC 2.7.4.3). Catalysed by adenylate kinase: ESP131_02975.
4. ADP <=> ATP. ATP + NDP <=> ADP + Nucleoside triphosphate (R00331, EC 2.7.4.6). Catalysed by nucleoside-diphosphate kinase: ESP131_12310.

Reaction sequence 4
1. ADP => dADP. dADP + Thioredoxin disulfide + H2O <=> Thioredoxin + ADP (R02017, EC 1.17.4.1). Catalysed by ribonucleoside-diphosphate reductase alpha chain: ESP131_14775; ribonucleoside-diphosphate reductase beta chain: ESP131_14765.
2. dADP <=> dATP. ATP + dADP <=> ADP + dATP (R01137, EC 2.7.4.6). Catalysed by nucleoside-diphosphate kinase: ESP131_12310.
3. New starting compound: GDP => dGDP. dGDP + Thioredoxin disulfide + H2O <=> GDP + Thioredoxin (R02019, EC 1.17.4.1). Catalysed by ribonucleoside-diphosphate reductase alpha chain: ESP131_14775; ribonucleoside-diphosphate reductase beta chain: ESP131_14765.
4. dGDP <=> dGTP. ATP + dGDP <=> ADP + dGTP (R01857, EC 2.7.4.6). Catalysed by nucleoside-diphosphate kinase: ESP131_12310.
5. New starting compound: CDP => dCDP. dCDP + Thioredoxin disulfide + H2O <=> Thioredoxin + CDP (R02024, EC 1.17.4.1). Catalysed by ribonucleoside-diphosphate reductase alpha chain: ESP131_14775; ribonucleoside-diphosphate reductase beta chain: ESP131_14765.
6. dCDP => dCTP. ATP + dCDP <=> ADP + dCTP (R02326, EC 2.7.4.6). Catalysed by nucleoside-diphosphate kinase: ESP131_12310.
7. New starting compound: UDP => dUDP. dUDP + Thioredoxin disulfide + H2O <=> Thioredoxin + UDP (R02018, EC 1.17.4.1). Catalysed by ribonucleoside-diphosphate reductase alpha chain: ESP131_14775; ribonucleoside-diphosphate reductase beta chain: ESP131_14765.
8. dUDP => dUTP. ATP + dUDP <=> ADP + dUTP (R02331, EC 2.7.4.6). Catalysed by nucleoside-diphosphate kinase: ESP131_12310.

Reaction sequence 5 (genes listed for only part of it)
1. AMP => IMP. Reaction R00181. No gene is listed for this step.
2. IMP => Inosine. IMP + H2O <=> Inosine + Orthophosphate (R01126, EC 3.1.3.5). Catalysed by 5'-nucleotidase: ESP131_14945.
3. From the substrate of step 1: AMP => Adenosine. AMP + H2O <=> Adenosine + Orthophosphate (R00183, EC 3.1.3.5). Catalysed by 5'-nucleotidase: ESP131_14945.
4. Adenosine => Inosine. Adenosine + H2O <=> Inosine + Ammonia (R01560, EC 3.5.4.4). Catalysed by purine-nucleoside/S-methyl-5'-thioadenosine phosphorylase / adenosine deaminase: ESP131_13115.
5. Inosine <=> Hypoxanthine. Inosine + Orthophosphate <=> Hypoxanthine + alpha-D-Ribose 1-phosphate (R01863, EC 2.4.2.1). Catalysed by purine-nucleoside phosphorylase: ESP131_07625; purine-nucleoside phosphorylase: ESP131_05525; purine-nucleoside/S-methyl-5'-thioadenosine phosphorylase / adenosine deaminase: ESP131_13115.
6. Hypoxanthine => Xanthine. Reaction R01768 or R01769. No gene is listed for this step.
7. Xanthine => Urate. Reaction R02103 or R02107. No gene is listed for this step.

Reaction sequence 6 (genes listed for only part of it)
1. GMP => Guanosine. GMP + H2O <=> Guanosine + Orthophosphate (R01227, EC 3.1.3.5). Catalysed by 5'-nucleotidase: ESP131_14945.
2. Guanosine <=> Guanine. Guanosine + Orthophosphate <=> Guanine + alpha-D-Ribose 1-phosphate (R02147, EC 2.4.2.1). Catalysed by purine-nucleoside phosphorylase: ESP131_07625; purine-nucleoside phosphorylase: ESP131_05525; purine-nucleoside/S-methyl-5'-thioadenosine phosphorylase / adenosine deaminase: ESP131_13115.
3. Guanine => Xanthine. Reaction R01676. No gene is listed for this step.
4. Xanthine => Urate. Reaction R02103 or R02107. No gene is listed for this step.

Further reactions
- D-Ribose 5-phosphate => 5-Phospho-alpha-D-ribose 1-diphosphate. ATP + D-Ribose 5-phosphate <=> AMP + 5-Phospho-alpha-D-ribose 1-diphosphate (R01049, EC 2.7.6.1). Catalysed by ribose-phosphate pyrophosphokinase: ESP131_02525.
- 1-(5'-Phosphoribosyl)-5-amino-4-imidazolecarboxamide <=> 5-Amino-4-imidazolecarboxyamide. 1-(5'-Phosphoribosyl)-5-amino-4-imidazolecarboxamide + Diphosphate <=> 5-Amino-4-imidazolecarboxyamide + 5-Phospho-alpha-D-ribose 1-diphosphate (R04378, EC 2.4.2.7). Catalysed by adenine phosphoribosyltransferase: ESP131_13775.
- Adenine => Hypoxanthine. Adenine + H2O <=> Hypoxanthine + Ammonia (R01244, EC 3.5.4.2). Catalysed by adenine deaminase: ESP131_04860, ESP131_05055.
- Hypoxanthine => IMP. IMP + Diphosphate <=> Hypoxanthine + 5-Phospho-alpha-D-ribose 1-diphosphate (R01132, EC 2.4.2.8). Catalysed by hypoxanthine phosphoribosyltransferase: ESP131_02580, ESP131_07090.
- Adenine <=> Deoxyadenosine. Deoxyadenosine + Orthophosphate <=> Adenine + 2-Deoxy-D-ribose 1-phosphate (R02557, EC 2.4.2.1). Catalysed by purine-nucleoside phosphorylase: ESP131_07625; purine-nucleoside phosphorylase: ESP131_05525.
- Deoxyadenosine => dAMP. ATP + Deoxyadenosine <=> ADP + dAMP (R02089, EC 2.7.1.76). Catalysed by deoxyadenosine/deoxycytidine kinase: ESP131_02295.
- dAMP <=> dADP. ATP + dAMP <=> ADP + dADP (R01547, EC 2.7.4.3). Catalysed by adenylate kinase: ESP131_02975.
- dAMP <=> Deoxyadenosine. dAMP + H2O <=> Deoxyadenosine + Orthophosphate (R02088, EC 3.1.3.5). Catalysed by 5'-nucleotidase: ESP131_14945.
- Deoxyinosine <=> Hypoxanthine. Deoxyinosine + Orthophosphate <=> Hypoxanthine + 2-Deoxy-D-ribose 1-phosphate (R02748, EC 2.4.2.1). Catalysed by purine-nucleoside phosphorylase: ESP131_07625; purine-nucleoside phosphorylase: ESP131_05525.
- AMP <=> Adenine. AMP + Diphosphate <=> Adenine + 5-Phospho-alpha-D-ribose 1-diphosphate (R00190, EC 2.4.2.7). Catalysed by adenine phosphoribosyltransferase: ESP131_13775.
- Adenosine <=> Adenine. Adenosine + Orthophosphate <=> Adenine + alpha-D-Ribose 1-phosphate (R01561, EC 2.4.2.1). Catalysed by purine-nucleoside phosphorylase: ESP131_07625; purine-nucleoside phosphorylase: ESP131_05525; purine-nucleoside/S-methyl-5'-thioadenosine phosphorylase / adenosine deaminase: ESP131_13115.
- Xanthine => Xanthosine 5'-phosphate. Xanthosine 5'-phosphate + Diphosphate <=> Xanthine + 5-Phospho-alpha-D-ribose 1-diphosphate (R02142, EC 2.4.2.22, 2.4.2.8). Catalysed by hypoxanthine phosphoribosyltransferase: ESP131_02580, ESP131_07090; xanthine phosphoribosyltransferase: ESP131_03540.
- Xanthosine 5'-phosphate => Xanthosine. Xanthosine 5'-phosphate + H2O <=> Xanthosine + Orthophosphate (R02719, EC 3.1.3.5). Catalysed by 5'-nucleotidase: ESP131_14945.
- Xanthosine <=> Xanthine. Xanthosine + Orthophosphate <=> Xanthine + alpha-D-Ribose 1-phosphate (R02297, EC 2.4.2.1). Catalysed by purine-nucleoside phosphorylase: ESP131_07625; purine-nucleoside phosphorylase: ESP131_05525.
- ATP => dATP. ATP + Formate <=> dATP + CO2 + H2O (R11634, EC 1.1.98.6). Catalysed by ribonucleoside-triphosphate reductase (formate): ESP131_07850.
- GMP => IMP. IMP + Ammonia + NADP+ <=> GMP + NADPH + H+ (R01134, EC 1.7.1.7). Catalysed by GMP reductase: ESP131_11710.
- Guanine => GMP. GMP + Diphosphate <=> Guanine + 5-Phospho-alpha-D-ribose 1-diphosphate (R01229, EC 2.4.2.22, 2.4.2.8). Catalysed by hypoxanthine phosphoribosyltransferase: ESP131_02580, ESP131_07090; xanthine phosphoribosyltransferase: ESP131_03540.
- dGTP => dGMP. dGTP + H2O <=> dGMP + Diphosphate (R01855, EC 3.6.1.-). Catalysed by XTP/dITP diphosphohydrolase: ESP131_14080.
- dGMP <=> Deoxyguanosine. dGMP + H2O <=> Deoxyguanosine + Orthophosphate (R01968, EC 3.1.3.5). Catalysed by 5'-nucleotidase: ESP131_14945.
- Deoxyguanosine <=> dGMP. ATP + Deoxyguanosine <=> ADP + dGMP (R01967, EC 2.7.1.113). Catalysed by deoxyguanosine kinase: ESP131_02300.
- dGMP <=> dGDP. ATP + dGMP <=> ADP + dGDP (R02090, EC 2.7.4.8). Catalysed by guanylate kinase: ESP131_12980, ESP131_10470.
- N6-Succino-2-amino-2'-deoxyadenylate => dZMP. N6-Succino-2-amino-2'-deoxyadenylate <=> dZMP + Fumarate (R12851, EC 4.3.2.2). Catalysed by adenylosuccinate lyase: ESP131_04810.
- dZMP => dZDP. dZMP + ATP <=> dZDP + ADP (R12852, EC 2.7.4.8). Catalysed by guanylate kinase: ESP131_12980, ESP131_10470.
- dZDP => dZTP. dZDP + ATP <=> dZTP + ADP (R12853, EC 2.7.4.6). Catalysed by nucleoside-diphosphate kinase: ESP131_12310.
- Deoxyguanosine <=> Guanine. Deoxyguanosine + Orthophosphate <=> Guanine + 2-Deoxy-D-ribose 1-phosphate (R01969, EC 2.4.2.1). Catalysed by purine-nucleoside phosphorylase: ESP131_07625; purine-nucleoside phosphorylase: ESP131_05525.
- GTP => Guanosine 3'-diphosphate 5'-triphosphate. ATP + GTP <=> AMP + Guanosine 3'-diphosphate 5'-triphosphate (R00429, EC 2.7.6.5). Catalysed by GTP diphosphokinase / guanosine-3',5'-bis(diphosphate) 3'-diphosphatase: ESP131_13770; GTP pyrophosphokinase: ESP131_13545, ESP131_10495.
- Guanosine 3'-diphosphate 5'-triphosphate <=> Guanosine 3',5'-bis(diphosphate). Guanosine 3'-diphosphate 5'-triphosphate + H2O <=> Guanosine 3',5'-bis(diphosphate) + Orthophosphate (R03409, EC 3.6.1.11, 3.6.1.40). Catalysed by exopolyphosphatase / guanosine-5'-triphosphate,3'-diphosphate pyrophosphatase: ESP131_06835.
- Guanosine 3',5'-bis(diphosphate) <=> GDP. Guanosine 3',5'-bis(diphosphate) + H2O <=> GDP + Diphosphate (R00336, EC 3.1.7.2). Catalysed by GTP diphosphokinase / guanosine-3',5'-bis(diphosphate) 3'-diphosphatase: ESP131_13770.
- GTP => dGTP. GTP + Formate <=> dGTP + CO2 + H2O (R11633, EC 1.1.98.6). Catalysed by ribonucleoside-triphosphate reductase (formate): ESP131_07850.
- IDP <=> ITP. ATP + IDP <=> ADP + ITP (R00722, EC 2.7.4.6). Catalysed by nucleoside-diphosphate kinase: ESP131_12310.
- ITP => IMP. ITP + H2O <=> IMP + Diphosphate (R00720, EC 3.6.1.66). Catalysed by XTP/dITP diphosphohydrolase: ESP131_14080.
- ADP-ribose => D-Ribose 5-phosphate. ADP-ribose + H2O <=> AMP + D-Ribose 5-phosphate (R01054, EC 3.6.1.13, 3.6.1.-). Catalysed by ADP-ribose diphosphatase: ESP131_07605.
- alpha-D-Ribose 1-phosphate <=> D-Ribose 5-phosphate (R01057, EC 5.4.2.2, 5.4.2.7). Catalysed by phosphoglucomutase: ESP131_06015; phosphopentomutase: ESP131_07620.
- XTP => Xanthosine 5'-phosphate. XTP + H2O <=> Xanthosine 5'-phosphate + Diphosphate (R02720, EC 3.6.1.66). Catalysed by XTP/dITP diphosphohydrolase: ESP131_14080.
- dIDP <=> dITP. ATP + dIDP <=> ADP + dITP (R03530, EC 2.7.4.6). Catalysed by nucleoside-diphosphate kinase: ESP131_12310.
- dITP => 2'-Deoxyinosine 5'-phosphate. dITP + H2O <=> 2'-Deoxyinosine 5'-phosphate + Diphosphate (R03531, EC 3.6.1.66). Catalysed by XTP/dITP diphosphohydrolase: ESP131_14080.
- 2',3'-Cyclic AMP => 3'-AMP. 2',3'-Cyclic AMP + H2O <=> 3'-AMP (R03537, EC 3.1.4.16). Catalysed by 2',3'-cyclic-nucleotide 2'-phosphodiesterase / 3'-nucleotidase: ESP131_08765; 2',3'-cyclic-nucleotide 2'-phosphodiesterase: ESP131_07755.
- 3'-AMP => Adenosine. 3'-AMP + H2O <=> Adenosine + Orthophosphate (R01562, EC 3.1.3.6). Catalysed by 2',3'-cyclic-nucleotide 2'-phosphodiesterase / 3'-nucleotidase: ESP131_08765.
- 2',3'-Cyclic GMP => Guanosine 3'-phosphate. 2',3'-Cyclic GMP + H2O <=> Guanosine 3'-phosphate (R05135, EC 3.1.4.16). Catalysed by 2',3'-cyclic-nucleotide 2'-phosphodiesterase / 3'-nucleotidase: ESP131_08765; 2',3'-cyclic-nucleotide 2'-phosphodiesterase: ESP131_07755.
- Guanosine 3'-phosphate => Guanosine. Guanosine 3'-phosphate + H2O <=> Guanosine + Orthophosphate (R02148, EC 3.1.3.6). Catalysed by 2',3'-cyclic-nucleotide 2'-phosphodiesterase / 3'-nucleotidase: ESP131_08765.

This pathway is Purine metabolism - Exiguobacterium sp. U13-1.
KEGG pathway exu00230
Class: Metabolism > Nucleotide metabolism

Modules complete in this genome
- De novo purine biosynthesis, PRPP + glutamine => IMP (M00048)
- Adenine ribonucleotide biosynthesis, IMP => ADP,ATP (M00049)
- Guanine ribonucleotide biosynthesis, IMP => GDP,GTP (M00050)
- Deoxyribonucleotide biosynthesis, ADP/GDP/CDP/UDP => dATP/dGTP/dCTP/dUTP (M00053)
- PRPP biosynthesis, ribose-5P => PRPP (M00005)
